Organism: Nothocercus nigrocapillus. Proteins placed by automatic annotation (unreviewed entries).

Member: adrenodoxin-NADP(+) reductase (EC 1.18.1.6). Genes: Fdxr (NOTNIG_R02143, A0A851TCM0)
  2 reduced [adrenodoxin] + NADP(+) + H(+) = 2 oxidized [adrenodoxin] + NADPH [RHEA:42312]
Member: glucosylceramidase (EC 3.2.1.45); galactosylceramidase (EC 3.2.1.46). Genes: Gba (NOTNIG_R05505, A0A851TQP4)
  beta-D-glucosyl-N-(9Z-octadecenoyl)-sphing-4E-enine + cholesterol = N-(9Z-octadecenoyl)-sphing-4-enine + cholesteryl 3-beta-D-glucoside [RHEA:58324]
  a beta-D-glucosyl-(1<->1')-N-acylsphing-4-enine + cholesterol = cholesteryl 3-beta-D-glucoside + an N-acylsphing-4-enine [RHEA:58264]
  cholesteryl 3-beta-D-glucoside + H2O = cholesterol + D-glucose [RHEA:11956]
  a beta-D-glucosyl-(1<->1')-N-acylsphing-4-enine + H2O = an N-acylsphing-4-enine + D-glucose [RHEA:13269]
  a beta-D-galactosyl-(1<->1')-N-acylsphing-4-enine + cholesterol = cholesteryl 3-beta-D-galactoside + an N-acylsphing-4-enine [RHEA:70235]
  1-(beta-D-galactosyl)-N-dodecanoylsphing-4-enine + cholesterol = cholesteryl 3-beta-D-galactoside + N-dodecanoylsphing-4-enine [RHEA:70255]
  a beta-D-galactosyl-(1<->1')-N-acylsphing-4-enine + H2O = D-galactose + an N-acylsphing-4-enine [RHEA:14297]
  beta-D-glucosyl-N-octanoylsphing-4E-enine + cholesterol = N-octanoylsphing-4-enine + cholesteryl 3-beta-D-glucoside [RHEA:70303]
  beta-D-glucosyl-(1<->1')-N-(15Z-tetracosenoyl)-sphing-4-enine + cholesterol = N-(15Z-tetracosenoyl)-sphing-4-enine + cholesteryl 3-beta-D-glucoside [RHEA:70315]
  a beta-D-xylosyl-(1<->1')-N-acylsphing-4-enine + cholesterol = cholesteryl 3-beta-D-xyloside + an N-acylsphing-4-enine [RHEA:70239]
  beta-D-glucosyl-N-dodecanoylsphing-4-enine + cholesterol = N-dodecanoylsphing-4-enine + cholesteryl 3-beta-D-glucoside [RHEA:70307]
  beta-D-glucosyl-(1<->1)-N-octadecanoylsphing-4-enine + cholesterol = cholesteryl 3-beta-D-glucoside + N-octadecanoylsphing-4-enine [RHEA:70311]
  beta-D-xylosyl-(1<->1')-N-(9Z-octadecenoyl)-sphing-4-enine + cholesterol = cholesteryl 3-beta-D-xyloside + N-(9Z-octadecenoyl)-sphing-4-enine [RHEA:70251]
Other members. Genes: Star (NOTNIG_R13474, A0A851TLD2)

Pathway: cholesterol metabolism (steroid metabolism) in Nothocercus nigrocapillus.
